Organism: Rattus norvegicus (translated from human by orthology)

Regulation collected from pathway and interaction resources:
1. A6JNK3 inhibits [this gene product] [SIGNOR; PMID 26124079]
2. Binding partners, no direction known: A6JK76 [HuRI, InnateDB, IntAct; PMID 25416956, 32296183]; D3ZNY7 [HuRI, InnateDB, IntAct; PMID 25416956, 32296183]; Krtap10-1 [HuRI, InnateDB, IntAct; PMID 25416956, 32296183]; Krtap10-10l2 [HuRI, InnateDB, IntAct; PMID 25416956, 32296183]; Krtap10-1l1 [HuRI, InnateDB, IntAct; PMID 25416956, 32296183]; Krtap10-8l1 [HuRI, InnateDB, IntAct; PMID 25416956, 32296183]; Krtap10-9 [HuRI, InnateDB, IntAct; PMID 25416956, 32296183]

Target: Aldh3b1
Identifier: A0A0G2K7W2